Organism: Micromonas pusilla CCMP1545
Source: MpusillaCyc enzyme list, placed on PMN pathways by enzyme name (computationally predicted pathway/genome database)

Reaction steps:
1. glycerol [out] => glycerol [in] (location: inner membrane (sensu Gram-negative Bacteria))
   no enzyme is linked to this step in the database
2. glycerol + ATP => H+ + sn-glycerol 3-phosphate + ADP (EC 2.7.1.30)
   enzyme: glycerol kinase, encoded by GENEMARK1.C_20175
3. an electron-transfer quinone + sn-glycerol 3-phosphate [in] => an electron-transfer quinol + glycerone phosphate [in] (EC 1.1.5.3; location: inner membrane (sensu Gram-negative Bacteria))
   no enzyme is linked to this step in the database

Genes (1): GENEMARK1.C_20175

This is the pathway glycerol degradation I

Identifier: PWY-4261
Pathway class: Glycerol Degradation
Linked pathways: glycerone phosphate -> gluconeogenesis I -> Glycolysis
Evidence in the reference record: experimental

Summary (from the reference record of this pathway):
In higher plants, the primary seed storage reserve is triacylglycerol. During seed germination, triacylglycerol is broken down to fatty acids and glycerol. Fatty acids are converted to sucrose via glyoxylate cycle to support seedling growth. Radio tracer experiments have also demonstrated that glycerol can be converted to sucrose as well. The contribution of carbon stored as glycerol is relatively small, being estimated of 5% of the total carbon. Two possible routes of glycerol catabolism have been proposed. In the first pathway, glycerol is phosphorylated to glycerol-3-phosphate by glycerol kinase, and then converted to dihydroxyacetone phosphate by glycerol-3-phosphate dehydrogenase. In the second pathway, glycerol is coverted to dihydroxyacetone by NAD-dependent glycerol dehydrogenase, and then phosphorylated to dihydroxyacetone phosphate by dihydroxyacetone kinase. The assertion of the first pathway, not the second pathway, in plants is supported by the following evidence: glycerol kinase and glycerol-3-phosphate dehydrogenase activities are detected in germinating seeds, whereas NAD-dependent glycerol dehydrogenase activity is not; the highest expression of the glycerol kinase and the FAD-dependent glycerol-3-phosphate dehydrogenase genes are detected during seed germination; the glycerol kinase mutant, gli1, of Arabidopsis is disrupted in glycerol catabolism and accumulates glycerol. It is worth noting that, in addition to the mitochondrial FAD-dependent glycerol-3-phosphate dehydrogenase, plants also have cytosolic and plastidial NAD-dependent glycerol-3-phosphate dehydrogenase that can convert glycerol-3-phosphate to dihydroxyacetone phosphate. But the NAD-dependent glycerol-3-phosphate dehydrogenase is unlikely to be involved in glycerol degradation since the equilibrium constant favors the synthesis of glycerol-3-phosphate. The product of glycerol degradation, dihydroxyacetone phosphate, can be converted to sugars via gluconeogenesis.
